MapMan bin: Chromatin organisation > nucleosome remodeling > ISWI chromatin remodeling complexes > ISWI-CDD complex > component DDR
Species: Lotus japonicus
Database: MapMan bin assignment (MapMan store resource 543)
Identifier: 12.4.2.4.1
Parent bin: Chromatin organisation > nucleosome remodeling > ISWI chromatin remodeling complexes > ISWI-CDD complex

Genes assigned to this bin (6):
- lotjagi1g1v0186700
- lotjagi1g1v0391200
- lotjagi1g1v0524300
- lotjagi1g1v0749700
- lotjagi2g1v0054100
- lotjagi4g1v0244200
